Organism: Parabacteroides sp. D13
Category: Metabolite Pathway / Metabolic
Propagated by homology from SMP0002044

Description:
The degradation of N-acetylneuraminate begins with its incorporation into the cytosol through a hydrogen symporter. Once inside the cytosol it is degraded by a N-acetylneuraminate lyase resulting in a release of a pyruvic acid and N-acetymannosamine. The latter compound is phosphorylated by an ATP driven N-Acetylmannosamine kinase resulting in the release of an ADP, a hydrogen ion and a N-Acetyl-D-mannosamine 6-phosphate. This phosphorylated compound is then metabolized by a putative N-acetylmannosamine-6-phosphate 2-epimerase resulting in the release of a N-Acetyl-D-glucosamine 6-phosphate. This compound is then deacetylated through a N-acetylglucosamine-6-phosphate deacetylase resulting in the release of an Acetic acid and a glucosamine 6-phosphate This compound can then be deaminated through a glucosamine-6-phosphate deaminase resulting in the release of an ammonium and a beta-D-fructofuranose 6-phosphate which can then be incorporated into the glycolysis pathway.

Reactions among these elements:
1. Glucosamine 6-phosphate => D-glucosamine 6-phosphate

Compounds and other labels in the diagram:
Acetic acid; Adenosine diphosphate; Adenosine triphosphate; Ammonium; D-glucosamine 6-phosphate; Glucosamine 6-phosphate; Hydrogen Ion; N-Acetyl-D-Glucosamine 6-Phosphate; N-Acetyl-D-mannosamine 6-phosphate; N-Acetylmannosamine; N-Acetylneuraminic acid; Pyruvic acid; Water; β-D-fructofuranose 6-phosphate

Pathway: N-Acetylneuraminate, N-Acetylmannosamine, and N-Acetylglucosamine Degradation (SMP0471115)